Organism: Corynebacterium glaucum. Proteins placed by automatic annotation (unreviewed entries).

Sub-pathway: L-histidine from 5-phospho-alpha-D-ribose 1-diphosphate
Step 1 of 9: ATP phosphoribosyltransferase (EC 2.4.2.17). Genes: hisG (CGLAU_06445, A0A1Q2HWN9)
  1-(5-phospho-beta-D-ribosyl)-ATP + diphosphate = 5-phospho-alpha-D-ribose 1-diphosphate + ATP [RHEA:18473]
Step 2 of 9: phosphoribosyl-ATP diphosphatase (EC 3.6.1.31). Genes: hisE (CGLAU_06450, A0A1Q2HWP4)
  1-(5-phospho-beta-D-ribosyl)-ATP + H2O = 1-(5-phospho-beta-D-ribosyl)-5'-AMP + diphosphate + H(+) [RHEA:22828]
Step 3 of 9: phosphoribosyl-AMP cyclohydrolase (EC 3.5.4.19); phosphoribosyl-ATP diphosphatase (EC 3.6.1.31). Genes: hisI (CGLAU_08150, A0A1Q2HXL2)
  1-(5-phospho-beta-D-ribosyl)-5'-AMP + H2O = 1-(5-phospho-beta-D-ribosyl)-5-[(5-phospho-beta-D-ribosylamino)methylideneamino]imidazole-4-carboxamide [RHEA:20049]
  1-(5-phospho-beta-D-ribosyl)-ATP + H2O = 1-(5-phospho-beta-D-ribosyl)-5'-AMP + diphosphate + H(+) [RHEA:22828]
Step 4 of 9: 1-(5-phosphoribosyl)-5-[(5-phosphoribosylamino)methylideneamino]imidazole-4-carboxamide isomerase (EC 5.3.1.16). Genes: hisA (CGLAU_08165, A0A1Q2HXL3)
  1-(5-phospho-beta-D-ribosyl)-5-[(5-phospho-beta-D-ribosylamino)methylideneamino]imidazole-4-carboxamide = 5-[(5-phospho-1-deoxy-D-ribulos-1-ylimino)methylamino]-1-(5-phospho-beta-D-ribosyl)imidazole-4-carboxamide [RHEA:15469]
Step 5 of 9: imidazole glycerol-phosphate synthase (EC 4.3.2.10). Genes: hisF (CGLAU_08155, A0A1Q2HXJ8)
  5-[(5-phospho-1-deoxy-D-ribulos-1-ylimino)methylamino]-1-(5-phospho-beta-D-ribosyl)imidazole-4-carboxamide + L-glutamine = D-erythro-1-(imidazol-4-yl)glycerol 3-phosphate + 5-amino-1-(5-phospho-beta-D-ribosyl)imidazole-4-carboxamide + L-glutamate + H(+) [RHEA:24793]
Step 5 of 9: imidazole glycerol-phosphate synthase (EC 4.3.2.10); glutaminase (EC 3.5.1.2). Genes: hisH (CGLAU_08170, A0A1Q2HXM9)
  5-[(5-phospho-1-deoxy-D-ribulos-1-ylimino)methylamino]-1-(5-phospho-beta-D-ribosyl)imidazole-4-carboxamide + L-glutamine = D-erythro-1-(imidazol-4-yl)glycerol 3-phosphate + 5-amino-1-(5-phospho-beta-D-ribosyl)imidazole-4-carboxamide + L-glutamate + H(+) [RHEA:24793]
  L-glutamine + H2O = L-glutamate + NH4(+) [RHEA:15889]
Step 6 of 9: imidazoleglycerol-phosphate dehydratase (EC 4.2.1.19). Genes: hisB (CGLAU_08180, A0A1Q2HXL1)
  D-erythro-1-(imidazol-4-yl)glycerol 3-phosphate = 3-(imidazol-4-yl)-2-oxopropyl phosphate + H2O [RHEA:11040]
Step 7 of 9: histidinol-phosphate transaminase (EC 2.6.1.9). Genes: hisC (CGLAU_08185, A0A1Q2HXM8)
  L-histidinol phosphate + 2-oxoglutarate = 3-(imidazol-4-yl)-2-oxopropyl phosphate + L-glutamate [RHEA:23744]
Step 8 of 9: histidinol-phosphatase (EC 3.1.3.15). Genes: hisN1 (CGLAU_03165, A0A1Q2HUU5)
  L-histidinol phosphate + H2O = L-histidinol + phosphate [RHEA:14465]
Step 9 of 9: histidinol dehydrogenase (EC 1.1.1.23). Genes: hisD (CGLAU_08190, A0A1Q2HXN9)
  L-histidinol + 2 NAD(+) + H2O = L-histidine + 2 NADH + 3 H(+) [RHEA:20641]

Pathway: L-histidine biosynthesis (amino-acid biosynthesis) in Corynebacterium glaucum.
